Organism: Mus musculus (translated from human by orthology)

Regulation collected from pathway and interaction resources:
- Ptk2 (Focal adhesion kinase 1) acts on [this gene product] [HPRD, PhosphoPoint, SPIKE; PMID 11389892]
- Foxp3 (Forkhead box protein P3) regulates transcription of [this gene product] [HTRIdb; PMID 20554955]
- Notch1 (Neurogenic locus notch homolog protein 1) represses transcription of [this gene product] [TFactS; PMID 10644343]
- Rbpj (Recombining binding protein suppressor of hairless) represses transcription of [this gene product] [TFactS; PMID 10644343]
- Satb2 (DNA-binding protein SATB2) induces transcription of [this gene product] [SIGNOR; PMID 14701874]
- Binding partners, no direction known: Cd22 [HPRD, SPIKE; PMID 8475064, 14688345]; Cd79a [HINT, HPRD, SPIKE; PMID 35981028, 35981043, 9561918, 16713569]; Cep72 [HPRD, SPIKE; PMID 16189514, 17145710]; Hspa5 [HPRD, SPIKE; PMID 3122216, 16713569]; Jchain [HINT, HPRD, SPIKE; PMID 32029689, 33513362, 36274064, 36949194, 37095205, 37156765, 37828011, 1472500, 16713569]; Ubqln4 [HPRD, SPIKE; PMID 16713569]; Vpreb3 [HPRD, SPIKE; PMID 7961773, 16713569]

Target: Ighm
Identifier: A0A075B6A0